Fatty acid biosynthesis in Raphidocelis subcapitata

Class: Lipid metabolism. Proteins placed by automatic annotation (unreviewed entries).

Member: very-long-chain (3R)-3-hydroxyacyl-CoA dehydratase (EC 4.2.1.134). Genes: Rsub_00758 (A0A2V0NKZ4), Rsub_08800 (A0A2V0PGR2)
  a very-long-chain (3R)-3-hydroxyacyl-CoA = a very-long-chain (2E)-enoyl-CoA + H2O [RHEA:45812]
Other members. Genes: Rsub_01417 (A0A2V0NMZ5), Rsub_01092 (A0A2V0NS31), Rsub_02341 (A0A2V0NVP4), Rsub_03797 (A0A2V0NW81), Rsub_05576 (A0A2V0NXM0), Rsub_03986 (A0A2V0NYC5), Rsub_03411 (A0A2V0P007), Rsub_07140 (A0A2V0P8E2), Rsub_08480 (A0A2V0P8J7), Rsub_09512 (A0A2V0PBX8), Rsub_10199 (A0A2V0PD49), Rsub_09897 (A0A2V0PD60), Rsub_12772 (A0A2V0PJV0), Rsub_12773 (A0A2V0PRY8)
